Amino acids and related molecules in Bernardetia litoralis DSM 6794
Subsystem of EMBL GEMs Bernardetia litoralis DSM 6794, a genome-scale metabolic model of Bernardetia litoralis DSM 6794. It holds 12 reactions and 7 genes.
The model file names no subsystems; reactions are grouped by the subsystem or pathway that their identifiers have in BiGG, VMH, KEGG or MetaCyc, so a group may be only a fragment of its pathway.

1. Tetrahydrodipicolinate acetyltransferase, EC 2.3.1.-, 2.3.1.89
   Acetyl-CoA + H2O + 2,3,4,5-Tetrahydrodipicolinate -> Coenzyme A + N Acetyl L 2 amino 6 oxopimelate  (cytosol)
   Genes: WP_014798140.1

2. Acetyl L L diaminopimelate aminotransferase
   L-Glutamate + N Acetyl L 2 amino 6 oxopimelate -> 2-Oxoglutarate + N6 Acetyl LL 2 6 diaminopimelate  (cytosol)

3. N6 acetyl LL 2 6 diaminoheptanedioate amidohydrolase
   H2O + N6 Acetyl LL 2 6 diaminopimelate <-> LL-2,6-Diaminoheptanedioate + Acetate  (cytosol)
   Genes: WP_081485489.1

4. Dihydroxy acid dehydratase  2 3 dihydroxy 3 methylpentanoate
   (R)-2,3-Dihydroxy-3-methylpentanoate -> H2O + R 2 Oxo 3 methylpentanoate  (cytosol)

5. Isoleucine dehydrogenase, EC 1.4.1.20, 1.4.1.9
   H2O + L-Isoleucine + Nicotinamide adenine dinucleotide <-> H+ + Nicotinamide adenine dinucleotide - reduced + Ammonium + R 2 Oxo 3 methylpentanoate  (cytosol)
   Genes: WP_014797049.1

6. Imidazole glycerol 3 phosphate synthase, EC 2.4.2.-, 4.1.3.-, 4.3.2.
   L-Glutamine + 5-[(5-phospho-1-deoxyribulos-1-ylamino)methylideneamino]-1-(5-phosphoribosyl)imidazole-4-carboxamide -> 5-Amino-1-(5-Phospho-D-ribosyl)imidazole-4-carboxamide + D-erythro-1-(Imidazol-4-yl)glycerol 3-phosphate + L-Glutamate + 2 H+  (cytosol)
   Genes: WP_014799252.1

7. Imidazolonepropionase, EC 3.5.2, 3.5.2.7
   H2O + 4-Imidazolone-5-propanoate -> N-Formimidoyl-L-glutamate  (cytosol)
   Genes: WP_014796167.1

8. Methylmalonate semialdehyde dehydrogenase  acylating
   Coenzyme A + Nicotinamide adenine dinucleotide + S Methylmalonate semialdehyde -> CO2 + Nicotinamide adenine dinucleotide - reduced + Propanoyl-CoA  (cytosol)

9. 5 deoxyribos 5 ylhomocysteinase, EC 4.4.1.21
   H2O + S-Ribosyl-L-homocysteine -> L-Homocysteine + D-Ribose  (cytosol)

10. Tryptophanase  L cysteine, EC 4.4.1.1, 4.4.1.28, 4.4.1.8
   L-Cysteine + H2O -> H+ + Hydrogen sulfide + Ammonium + Pyruvate  (cytosol)
   Genes: WP_014796082.1

11. L methionine S oxide reductase  trdrd, EC 1.8.4.13, 1.8.4.14
   Reduced thioredoxin + L Methionine S oxide -> H2O + L-Methionine + Oxidized thioredoxin  (cytosol)
   Genes: WP_014796669.1

12. L methionine S oxide reductase  H2O2
   Hydrogen peroxide + L-Methionine -> H2O + L Methionine S oxide  (cytosol)
   Genes: WP_014796669.1